Organism: Glycine max
Source: MapMan bin assignment (PLAZA 5.0)

Genes assigned to this bin (2):
- LOC100775427 (uncharacterized LOC100775427)
- LOC100807031 (protein TIC 21, chloroplastic)

MapMan bin: Solute transport > carrier-mediated transport > plastidial iron permease (PIC1)
Identifier: 24.2.24
Parent bin: Solute transport > carrier-mediated transport
